Taurine and hypotaurine metabolism - Methylorubrum zatmanii
KEGG pathway mza00430
Organism: Methylorubrum zatmanii (Prokaryotes > Bacteria > Alphaproteobacteria > Methylorubrum)
Genes are placed on KEGG's reference pathway by orthology. The organism may not use every step.
Class: Metabolism > Metabolism of other amino acids

[Phosphate acetyltransferase-acetate kinase pathway, acetyl-CoA => acetate (module M00579, complete in this genome)]
(1) Acetyl-CoA <=> Acetyl phosphate. Acetyl-CoA + Orthophosphate <=> CoA + Acetyl phosphate (R00230, EC 2.3.1.8). Catalysed by phosphate acetyltransferase: B2G69_12940.
(2) Acetyl phosphate <=> Acetate. ATP + Acetate <=> ADP + Acetyl phosphate (R00315, EC 2.7.2.1). Catalysed by acetate kinase: B2G69_09550, B2G69_12945.

[Further reactions]
  Taurine => 5-L-Glutamyl-taurine. (5-L-Glutamyl)-peptide + Taurine <=> Peptide + 5-L-Glutamyl-taurine (R01687, EC 2.3.2.2). Catalysed by gamma-glutamyltranspeptidase / glutathione hydrolase: B2G69_16440.

[Modules complete in this genome]
  Phosphate acetyltransferase-acetate kinase pathway, acetyl-CoA => acetate (M00579)
